Organism: Ananas comosus
Source: PineappleCyc enzyme list, placed on PMN pathways by enzyme name (computationally predicted pathway/genome database)

Steps:
1. S-adenosyl-L-methionine + trans-resveratrol => 3-methoxy-4',5-dihydroxy-trans-stilbene + S-adenosyl-L-homocysteine + H+
   enzyme: resveratrol O-methyltransferase, encoded by Aco020718, Aco020015, Aco020013, Aco022812, Aco006237, Aco026283, Aco005318, Aco018058, Aco030461, Aco021871, Aco021874, Aco021873
2. S-adenosyl-L-methionine + 3-methoxy-4',5-dihydroxy-trans-stilbene => pterostilbene + S-adenosyl-L-homocysteine + H+
   enzyme: 3-methoxy-4',5-dihydroxy-trans-stilbene methyltransferase, encoded by Aco020718, Aco020015, Aco020013, Aco022812, Aco006237, Aco026283, Aco005318, Aco018058, Aco030461, Aco021871, Aco021874, Aco021873

Genes (12): Aco020718, Aco020015, Aco020013, Aco022812, Aco006237, Aco026283, Aco005318, Aco018058, Aco030461, Aco021871, Aco021874, Aco021873

Pathway name: pterostilbene biosynthesis

Identifier: PWY-6665
Pathway class: Stilbene Biosynthesis
Linked pathways: trans-resveratrol -> resveratrol biosynthesis
Expected taxonomic range: Viridiplantae
Expected taxonomic range: Viridiplantae
References: PMID 18799660, 21116625, 21056131, 20807001

Summary (from the reference record of this pathway):
The compound pterostilbene is a stilbene produced by a number of plants as a defense response compound. Its localization varies in different plant species, it is commonly found in leaves and fruits such as Vitis vinifera and blueberries, in the heartwood of sandalwood trees, and in barks of Guibourtia tessmanii [PMID 12150803]. pterostilbene has been subjected to a number of pharmacological studies because of their known medicinal properties in folk medicine. Its chemical structure is very similar to resveratrol, but because of its double methylated nature it carries higher bioavailability [PMID 21116625], and thus has a higher transport rate into cells. Based on animal studies, pterostilbene has been shown to be effective as an antineoplastic [PMID 21056131] antiinflammatory as well as anti-oxidant agent and all these properties are reviewed in this monograph [PMID 20807001]. In this pathway, the methyltransferase enzymes responsible for the formation of pterostilbene from the precursor resveratrol via resveratrol monomethyl ether has been cloned [PMID 18799660].
